One subsystem of 1206720.4 (emmamglass/ProbioticsAndWomensHealth), a genome-scale metabolic model of Nocardia aobensis NBRC 100429: 3 reactions and 4 genes.
The model file names no subsystems; reactions are grouped by the subsystem or pathway that their identifiers have in BiGG, VMH, KEGG or MetaCyc, so a group may be only a fragment of its pathway.
Gene identifiers with a prefix, such as sct:SCAT_5684, appear to be sequence matches in KEGG and can belong to other species.

1. N-(5-Amino-5-Carboxypentanoyl)-L-Cysteinyl-D-Valine Synthase, EC 6.3.2.26
   H2O + 3 ATP + L-Cysteine + L-Valine + L-2-Aminoadipate → ACV + 3 PPi + 3 AMP + 6 H+  (cytosol)
   Genes: sct:SCAT_5684 or aab:A4R43_03220

2. rxn03327, EC 1.21.3.1
   O2 + ACV → Isopenicillin N + 2 H2O  (cytosol)
   Genes: sclf:BB341_07795

3. Cephalosporin-C acetylhdrolase, EC 3.1.1.41
   Cephalosporin C + H2O ⇌ Deacetylcephalosporin C + Acetate + H+  (cytosol)
   Genes: sma:SAVERM_1457

Genes: sct:SCAT_5684, aab:A4R43_03220, sclf:BB341_07795, sma:SAVERM_1457

Subsystem: Penicillin and cephalosporin biosynthesis